Protoporphyrin-IX biosynthesis in Legionella jordanis

Class: Porphyrin-containing compound metabolism. Proteins placed by automatic annotation (unreviewed entries).

Sub-pathway: 5-aminolevulinate from L-glutamyl-tRNA(Glu)
Step 1 of 2: glutamyl-tRNA reductase (EC 1.2.1.70). Genes: hemA (Ljor_0943, A0A0W0V9U0)
  (S)-4-amino-5-oxopentanoate + tRNA(Glu) + NADP(+) = L-glutamyl-tRNA(Glu) + NADPH + H(+) [RHEA:12344]
Step 2 of 2: glutamate-1-semialdehyde 2,1-aminomutase (EC 5.4.3.8). Genes: hemL (Ljor_1495, A0A0W0VAL1)
  (S)-4-amino-5-oxopentanoate = 5-aminolevulinate [RHEA:14265]

Sub-pathway: coproporphyrinogen-III from 5-aminolevulinate
Step 1 of 4: porphobilinogen synthase (EC 4.2.1.24). Genes: hemB (Ljor_0831, A0A0W0V9H3)
  2 5-aminolevulinate = porphobilinogen + 2 H2O + H(+) [RHEA:24064]
Step 2 of 4: hydroxymethylbilane synthase (EC 2.5.1.61). Genes: hemC (Ljor_1872, A0A0W0VBT4)
  4 porphobilinogen + H2O = hydroxymethylbilane + 4 NH4(+) [RHEA:13185]
Step 3 of 4: uroporphyrinogen-III synthase (EC 4.2.1.75). Genes: hemD (Ljor_1873, A0A0W0VBU8)
  hydroxymethylbilane = uroporphyrinogen III + H2O [RHEA:18965]
Step 4 of 4: uroporphyrinogen decarboxylase (EC 4.1.1.37). Genes: hemE (Ljor_1071, A0A0W0VA61)
  uroporphyrinogen III + 4 H(+) = coproporphyrinogen III + 4 CO2 [RHEA:19865]

Sub-pathway: protoporphyrinogen-IX from coproporphyrinogen-III (O2 route)
Step 1 of 1: coproporphyrinogen oxidase (EC 1.3.3.3). Genes: hemF (Ljor_0582, A0A0W0V840)
  coproporphyrinogen III + O2 + 2 H(+) = protoporphyrinogen IX + 2 CO2 + 2 H2O [RHEA:18257]

Sub-pathway: protoporphyrin-IX from protoporphyrinogen-IX
Step 1 of 1. Genes: Ljor_1493 (A0A0W0VAM6)
  protoporphyrinogen IX + 3 A = protoporphyrin IX + 3 AH2 [RHEA:62000]
